# Coenzyme metabolism > molybdenum cofactor biosynthesis > molybdopterin biosynthesis > molybdopterin synthase complex > sulfur carrier component CNX7

Organism: Carpinus fangiana
Source: MapMan bin assignment (PLAZA 5.0)

Genes assigned to this bin (1):
- Cfa008073

Identifier: 7.1.2.2.2
Parent bin: Coenzyme metabolism > molybdenum cofactor biosynthesis > molybdopterin biosynthesis > molybdopterin synthase complex
